Nitrogen metabolism in Culex quinquefasciatus

Class: Energy metabolism. Proteins placed by automatic annotation (unreviewed entries).

Member: glutamate synthase (NADH) (EC 1.4.1.14). Genes: 6039550 (B0WKB3)
  2 L-glutamate + NAD(+) = L-glutamine + 2-oxoglutarate + NADH + H(+) [RHEA:13753]
